Clusters of the STRING functional association network
Organism: Coffea canephora
Each line gives the genes, then the name.

A0A068TPM8, A0A068TTK9, A0A068UN15, A0A068UVH8, A0A068V976 -> Mixed, incl. PGR5-like protein 1, and Phosphoenolpyruvate transport
A0A068TL49, A0A068TME7, A0A068TMJ6, A0A068TMR2, A0A068TMV8, A0A068TP66, A0A068TPV0, A0A068TQ18, MLO, A0A068TR21, A0A068TU88, A0A068TU93, A0A068TW70, A0A068TWY3, A0A068TY01, A0A068TY60, A0A068TZ23, A0A068U0V0, A0A068U166, A0A068U1K2, A0A068U1L5, A0A068U574, A0A068U5W5, A0A068U623, A0A068U6X7, A0A068U6X9, A0A068U8G4, A0A068UCB9, A0A068UCT2, A0A068UE01, A0A068UE53, A0A068UEG4, A0A068UFD9, A0A068UFX0, A0A068UHQ3, A0A068UKU2, A0A068UMG5, A0A068UMK7, A0A068UNL4, A0A068UP71, A0A068UPU7, A0A068UTY9, A0A068UUZ8, A0A068UWE0, A0A068UZK0, A0A068V246, A0A068V3K8, A0A068V494, A0A068V5E4, A0A068V6N2, A0A068V8D3, A0A068V9L7, A0A068VES8, A0A068VFL5, A0A068VHQ0, A0A068VIJ3, A0A068VIX8, A0A068VLH4, A0A068VPY8 -> Mostly uncharacterized, incl. Transferase family, and DNA-directed RNA polymerase III subunit Rpc31
A0A068TL49, A0A068TME7, A0A068TMJ6, A0A068TMV8, A0A068TP66, A0A068TPV0, MLO, A0A068TR21, A0A068TU88, A0A068TU93, A0A068TW70, A0A068TWY3, A0A068TY01, A0A068TY60, A0A068TZ23, A0A068U0V0, A0A068U1L5, A0A068U574, A0A068U5W5, A0A068U6X9, A0A068UCB9, A0A068UCT2, A0A068UE01, A0A068UE53, A0A068UEG4, A0A068UFD9, A0A068UFX0, A0A068UHQ3, A0A068UKU2, A0A068UMG5, A0A068UMK7, A0A068UNL4, A0A068UP71, A0A068UPU7, A0A068UZK0, A0A068V246, A0A068V3K8, A0A068V5E4, A0A068V6N2, A0A068V8D3, A0A068V9L7, A0A068VFL5, A0A068VHQ0, A0A068VIX8, A0A068VLH4, A0A068VPY8 -> Mostly uncharacterized, incl. Transferase family, and DNA-directed RNA polymerase III subunit Rpc31
A0A068TL49, A0A068TME7, A0A068TMJ6, A0A068TMV8, A0A068TP66, A0A068TPV0, A0A068TR21, A0A068TU88, A0A068TU93, A0A068TW70, A0A068TWY3, A0A068TY01, A0A068TY60, A0A068TZ23, A0A068U0V0, A0A068U1L5, A0A068U574, A0A068U5W5, A0A068UCB9, A0A068UCT2, A0A068UE53, A0A068UEG4, A0A068UFD9, A0A068UHQ3, A0A068UKU2, A0A068UMG5, A0A068UMK7, A0A068UP71, A0A068UPU7, A0A068UZK0, A0A068V3K8, A0A068V5E4, A0A068V6N2, A0A068V8D3, A0A068V9L7, A0A068VFL5, A0A068VHQ0, A0A068VIX8, A0A068VLH4, A0A068VPY8 -> Mixed, incl. Transferase family, and DNA-directed RNA polymerase III subunit Rpc31
A0A068TME7, A0A068TMJ6, A0A068TMV8, A0A068TP66, A0A068TPV0, A0A068TR21, A0A068TU88, A0A068TU93, A0A068TW70, A0A068TWY3, A0A068TY01, A0A068TY60, A0A068U0V0, A0A068U1L5, A0A068U574, A0A068U5W5, A0A068UCB9, A0A068UCT2, A0A068UEG4, A0A068UFD9, A0A068UHQ3, A0A068UMG5, A0A068UMK7, A0A068UP71, A0A068UPU7, A0A068UZK0, A0A068V3K8, A0A068V6N2, A0A068V8D3, A0A068VFL5, A0A068VHQ0, A0A068VIX8, A0A068VLH4, A0A068VPY8 -> Mixed, incl. Transferase family, and DNA-directed RNA polymerase III subunit Rpc31
A0A068TMV8, A0A068TPV0, A0A068TU93, A0A068TY60, A0A068U0V0, A0A068U1L5, A0A068U574, A0A068UEG4, A0A068UFD9, A0A068UMG5, A0A068UMK7, A0A068UPU7, A0A068UZK0, A0A068V6N2, A0A068V8D3, A0A068VFL5, A0A068VHQ0, A0A068VPY8 -> Mostly uncharacterized, incl. DNA-directed RNA polymerase III subunit Rpc31, and (E,E)-geranyllinalool synthase activity
A0A068TMV8, A0A068TPV0, A0A068TY60, A0A068U0V0, A0A068U1L5, A0A068U574, A0A068UEG4, A0A068UPU7, A0A068UZK0, A0A068VFL5, A0A068VHQ0, A0A068VPY8 -> Mixed, incl. DNA-directed RNA polymerase III subunit Rpc31, and Translation elongation factor activity
A0A068TMV8, A0A068TPV0, A0A068TY60, A0A068U1L5, A0A068UEG4 -> Mixed, incl. DNA-directed RNA polymerase III subunit Rpc31, and Translation elongation factor activity
A0A068TU93, A0A068UFD9, A0A068UMG5, A0A068UMK7, A0A068V6N2, A0A068V8D3 -> Mixed, incl. (E,E)-geranyllinalool synthase activity, and Anther wall tapetum development
A0A068TMJ6, A0A068TP66, A0A068TR21, A0A068TU88, A0A068TW70, A0A068TWY3, A0A068TY01, A0A068U5W5, A0A068UCB9, A0A068UCT2, A0A068UHQ3, A0A068UP71, A0A068V3K8, A0A068VIX8, A0A068VLH4 -> Mostly uncharacterized, incl. Sar8.2 family, and (E,E)-geranyllinalool synthase activity
A0A068TMJ6, A0A068TP66, A0A068TU88, A0A068TY01, A0A068U5W5, A0A068UCB9, A0A068UHQ3, A0A068V3K8, A0A068VIX8, A0A068VLH4 -> Mixed, incl. Sar8.2 family, and Plant non-specific lipid-transfer protein/Par allergen
A0A068TMJ6, A0A068U5W5, A0A068UCB9, A0A068V3K8, A0A068VIX8 -> Mixed, incl. Sar8.2 family, and Plant non-specific lipid-transfer protein/Par allergen
A0A068TN64, A0A068TND1, A0A068V201, A0A068VII5, A0A068VN47 -> Mixed, incl. Laforin-like, dual specificity phosphatase domain, and Regulation of ketone biosynthetic process
A0A068TR21, A0A068TW70, A0A068TWY3, A0A068UCT2, A0A068UP71 -> Mixed, incl. (E,E)-geranyllinalool synthase activity, and Myb/SANT-like DNA-binding domain
A0A068TL49, A0A068TZ23, A0A068UE53, A0A068UKU2, A0A068V9L7 -> Mixed, incl. DVL family, and Protein of unknown function DUF1685
MLO, A0A068U6X9, A0A068UE01, A0A068UFX0, A0A068UNL4, A0A068V246 -> Mixed, incl. Jacalin-like lectin domain, and Haem oxygenase HugZ-like superfamily
A0A068TMR2, A0A068TQ18, A0A068U166, A0A068U1K2, A0A068U623, A0A068U6X7, A0A068U8G4, A0A068UTY9, A0A068UUZ8, A0A068UWE0, A0A068V494, A0A068VES8, A0A068VIJ3 -> Mostly uncharacterized, incl. Non-specific lipid-transfer protein-like, and N-acylsphingosine amidohydrolase activity
A0A068U166, A0A068U1K2, A0A068U623, A0A068U6X7, A0A068UUZ8, A0A068VES8, A0A068VIJ3 -> Mixed, incl. Non-specific lipid-transfer protein-like, and N-acylsphingosine amidohydrolase activity
A0A068TLF1, A0A068TM59, A0A068TN31, A0A068TSA3, A0A068TTX9, A0A068TWS9, A0A068TX52, A0A068U045, A0A068U5B9, A0A068U6C2, A0A068UDT4, A0A068UG81, A0A068UH56, A0A068UH72, A0A068UHD6, A0A068UPY4, A0A068UR96, A0A068UV04, A0A068UWA0, A0A068V0Q1, A0A068V169, A0A068V197, A0A068V1K3, A0A068V2K9, A0A068V4I0, A0A068V5X4, A0A068V613, A0A068V6T0, A0A068VAF4, A0A068VDS4, A0A068VDU0, A0A068VFV9, A0A068VJW0, A0A068VL40, A0A068VLE8, A0A068VMF0, A0A068VPT0 -> Mixed, incl. F-box associated, and Domain in FBox and BRCT domain containing plant proteins
A0A068TLF1, A0A068TM59, A0A068TN31, A0A068TSA3, A0A068TTX9, A0A068TWS9, A0A068TX52, A0A068U045, A0A068U5B9, A0A068UDT4, A0A068UG81, A0A068UH72, A0A068UHD6, A0A068UPY4, A0A068UR96, A0A068UV04, A0A068V0Q1, A0A068V169, A0A068V1K3, A0A068V2K9, A0A068V4I0, A0A068V5X4, A0A068V613, A0A068V6T0, A0A068VAF4, A0A068VDU0, A0A068VFV9, A0A068VL40, A0A068VLE8, A0A068VMF0, A0A068VPT0 -> Mixed, incl. F-box associated, and Domain in FBox and BRCT domain containing plant proteins
A0A068TLF1, A0A068TM59, A0A068TN31, A0A068TSA3, A0A068TX52, A0A068U045, A0A068UDT4, A0A068UG81, A0A068UHD6, A0A068UPY4, A0A068UR96, A0A068UV04, A0A068V0Q1, A0A068V169, A0A068V4I0, A0A068V5X4, A0A068V613, A0A068VAF4, A0A068VL40, A0A068VMF0, A0A068VPT0 -> Mixed, incl. BURP domain-containing protein, and F-box associated
A0A068TN31, A0A068TX52, A0A068U045, A0A068UHD6, A0A068UR96, A0A068UV04, A0A068V0Q1, A0A068V169, A0A068V4I0, A0A068V5X4, A0A068V613, A0A068VAF4, A0A068VL40, A0A068VPT0 -> Mixed, incl. F-box associated, and Calmodulin binding protein PICBP-like
A0A068TN31, A0A068U045, A0A068UR96, A0A068V169, A0A068V4I0, A0A068V5X4, A0A068VL40, A0A068VPT0 -> Mixed, incl. BURP domain-containing protein, and Zein-binding
A0A068TLF1, A0A068TM59, A0A068TSA3, A0A068UG81, A0A068UPY4 -> Mixed, incl. SAM domain (Sterile alpha motif), and BURP domain-containing protein
A0A068TTX9, A0A068TWS9, A0A068U5B9, A0A068V6T0, A0A068VDU0, A0A068VLE8 -> Mixed, incl. Histone H3-K4 demethylation, and F-box associated
A0A068TLL6, A0A068TX96, A0A068U9V8, A0A068URU0, A0A068UUK1, A0A068VI92 -> Mixed, incl. cAMP binding, and Recognition of pollen
A0A068U6C2, A0A068UH56, A0A068UWA0, A0A068V197, A0A068VDS4, A0A068VJW0 -> Mixed, incl. Chloroplast enhancing stress tolerance protein, and VQ motif-containing protein 5/9/14
A0A068TZQ3, A0A068UMS7, A0A068V092, A0A068V615, A0A068VB17 -> Mixed, incl. Pollen allergen Ole e 1 family, and Expansin
A0A068TKG8, A0A068TN56, A0A068TNF8, A0A068TP92, A0A068TQI1, A0A068TR45, A0A068TR77, A0A068TRK6, A0A068TS46, A0A068TVD3, A0A068TW51, A0A068TW64, A0A068U0I2, A0A068U0J1, A0A068U1U4, A0A068U248, A0A068U3E8, A0A068U5L5, A0A068U768, A0A068U8P3, A0A068UAL8, A0A068UB95, A0A068UFN3, A0A068UKC8, A0A068UR31, A0A068UR63, A0A068USY4, A0A068USZ7, A0A068UTU5, A0A068UWB5, A0A068UWB9, A0A068UWK3, A0A068UWN6, A0A068UX24, A0A068UX48, A0A068UX52, A0A068UX56, A0A068UYH7, A0A068UYR0, A0A068V391, A0A068V476, A0A068V5M9, A0A068V7C3, A0A068V9U3, A0A068VAP7, A0A068VCN5, A0A068VFP0, A0A068VFZ0, A0A068VG98, A0A068VGD1, A0A068VGR2, A0A068VMD2 -> Mixed, incl. Alginate lyase, and GRAS domain family
A0A068TKG8, A0A068TN56, A0A068TNF8, A0A068TP92, A0A068TQI1, A0A068TR45, A0A068TR77, A0A068TRK6, A0A068TS46, A0A068TVD3, A0A068TW51, A0A068TW64, A0A068U0J1, A0A068U1U4, A0A068U248, A0A068U5L5, A0A068U8P3, A0A068UAL8, A0A068UB95, A0A068UFN3, A0A068UKC8, A0A068UR31, A0A068UR63, A0A068USY4, A0A068USZ7, A0A068UWB5, A0A068UWB9, A0A068UWN6, A0A068UX24, A0A068UX52, A0A068UX56, A0A068UYH7, A0A068V391, A0A068V5M9, A0A068V7C3, A0A068V9U3, A0A068VAP7, A0A068VCN5, A0A068VFP0, A0A068VFZ0, A0A068VG98, A0A068VGD1, A0A068VGR2, A0A068VMD2 -> Mixed, incl. Alginate lyase, and GRAS domain family
A0A068TN56, A0A068TNF8, A0A068TP92, A0A068TQI1, A0A068TR77, A0A068TS46, A0A068TW64, A0A068U0J1, A0A068U1U4, A0A068U5L5, A0A068U8P3, A0A068UR31, A0A068UR63, A0A068USY4, A0A068USZ7, A0A068UWB5, A0A068UWB9, A0A068UX24, A0A068UX56, A0A068UYH7, A0A068V7C3, A0A068V9U3, A0A068VAP7, A0A068VCN5, A0A068VGD1 -> Mixed, incl. Alginate lyase, and GRAS domain family
A0A068TN56, A0A068TNF8, A0A068TP92, A0A068TQI1, A0A068TW64, A0A068U0J1, A0A068U1U4, A0A068U5L5, A0A068U8P3, A0A068USZ7, A0A068UWB5, A0A068UX24, A0A068UYH7, A0A068V7C3, A0A068VAP7, A0A068VCN5, A0A068VGD1 -> Mixed, incl. Arbuscular mycorrhizal association, and Alginate lyase
A0A068TN56, A0A068TNF8, A0A068TP92, A0A068TQI1, A0A068TW64, A0A068U0J1, A0A068U1U4, A0A068USZ7, A0A068UYH7, A0A068V7C3 -> Mixed, incl. Arbuscular mycorrhizal association, and GRAS domain family
A0A068TNF8, A0A068TP92, A0A068TQI1, A0A068U1U4, A0A068USZ7 -> GRAS domain family, and DNA-binding domain in plant proteins such as APETALA2 and EREBPs
A0A068TN56, A0A068TW64, A0A068U0J1, A0A068UYH7, A0A068V7C3 -> Mixed, incl. Arbuscular mycorrhizal association, and At5g01610-like superfamily
A0A068TKG8, A0A068TR45, A0A068TRK6, A0A068TVD3, A0A068TW51, A0A068UAL8, A0A068UB95, A0A068UFN3, A0A068UKC8, A0A068UWN6, A0A068UX52, A0A068V391, A0A068V5M9, A0A068VFP0, A0A068VFZ0, A0A068VG98, A0A068VMD2 -> Mixed, incl. Alginate lyase, and Peroxiredoxin-like 2A/B/C
A0A068TR45, A0A068TRK6, A0A068TVD3, A0A068TW51, A0A068UFN3, A0A068UKC8, A0A068V391, A0A068V5M9, A0A068VFP0, A0A068VG98, A0A068VMD2 -> Mixed, incl. Alginate lyase, and Peroxiredoxin-like 2A/B/C
A0A068TRK6, A0A068TW51, A0A068UFN3, A0A068V391, A0A068V5M9, A0A068VG98 -> Mixed, incl. Peroxiredoxin-like 2A/B/C, and LETM1/MDM38-like
A0A068U3E8, A0A068U768, A0A068UWK3, A0A068UYR0, A0A068V476 -> Mixed, incl. Mitochondrial splicing suppressor 51-like, C-terminal domain, and GDSL esterase/lipase GLIP1-5/GLL25
A0A068TLZ0, A0A068UE03, A0A068UU77, A0A068UXU2, A0A068V941 -> Mixed, incl. Abscisic acid binding, and COBRA, plant
